Carbohydrate-active enzymes of one genome, by CAZy family (locus or protein name [GenBank protein]).
Glycoside Hydrolases (GH) in 41 proteins; GlycosylTransferases (GT) in 45 proteins; Polysaccharide Lyases (PL) in 2 proteins; Carbohydrate Esterases (CE) in 3 proteins; Carbohydrate-Binding Modules (CBM) in 7 proteins

GH1 (2): AABD57_15850 [XIC60167.1]; AABD57_08850 (AscB) [XIC62455.1]
GH2 (2): AABD57_10165 [XIC59124.1]; AABD57_16100 (UidA) [XIC60213.1]
GH3 (4): AABD57_09560 (NagZ) [XIC59012.1]; AABD57_12280 (BglX) [XIC59531.1]; AABD57_15345 [XIC60077.1]; AABD57_00085 [XIC60714.1]
GH4 (2): AABD57_16035 [XIC60201.1]; AABD57_10060 [XIC59104.1]
GH8 (1): AABD57_17865 (BcsZ) [XIC60541.1]
GH13 (1): AABD57_08565 [XIC62232.1]
GH20 (1): AABD57_13960 [XIC62485.1]
GH23 (7): AABD57_14205 [XIC59876.1]; AABD57_03710 (MltF) [XIC61356.1]; AABD57_04150 [XIC61435.1]; AABD57_02575 (SltY) [XIC62397.1]; AABD57_09705 [XIC59038.1]; AABD57_04850 [XIC61564.1]; AABD57_08100 [XIC62142.1]
GH23+CBM50+CBM50 (1): AABD57_15125 (MltD) [XIC60046.1]
GH24 (3): AABD57_16610 [XIC60307.1]; AABD57_09815 [XIC59060.1]; AABD57_04040 [XIC61413.1]
GH31 (1): AABD57_16075 [XIC60208.1]
GH33 (1): AABD57_06555 [XIC61871.1]
GH73 (1): AABD57_06505 (FlgJ) [XIC61861.1]
GH77 (1): AABD57_17505 (MalQ) [XIC60472.1]
GH102 (1): AABD57_03430 (MltA) [XIC61302.1]
GH103 (1): AABD57_13440 (MltB) [XIC59746.1]
GH105 (1): AABD57_13540 [XIC59766.1]
GH108 (4): AABD57_04360 [XIC61473.1]; AABD57_12875 [XIC59644.1]; AABD57_08375 [XIC62196.1]; AABD57_13170 [XIC59697.1]
GH154 (1): AABD57_13525 [XIC59763.1]
GH186 (1): AABD57_06120 [XIC61795.1]
GHnc (1): AABD57_18880 [XIC62578.1]
GT2 (10): AABD57_06125 (MdoH) [XIC61796.1]; AABD57_17875 (BcsA) [XIC60543.1]; AABD57_06290 [XIC61828.1]; AABD57_06300 [XIC61830.1]; AABD57_06785 (ArnC) [XIC61911.1]; AABD57_10145 [XIC59120.1]; AABD57_04600 [XIC61518.1]; AABD57_10180 [XIC59127.1]; AABD57_10230 [XIC59137.1]; AABD57_00200 [XIC60736.1]
GT4 (10): AABD57_06315 [XIC61833.1]; AABD57_10235 [XIC59138.1]; AABD57_06305 [XIC61831.1]; AABD57_06310 [XIC61832.1]; AABD57_10240 [XIC59139.1]; AABD57_00230 [XIC60742.1]; AABD57_00235 [XIC60743.1]; AABD57_00210 [XIC60738.1]; AABD57_00240 [XIC60744.1]; AABD57_00215 [XIC60739.1]
GT5 (1): AABD57_17530 (GlgA) [XIC60477.1]
GT9 (3): AABD57_00255 (RfaF) [XIC60747.1]; AABD57_00250 (RfaC) [XIC60746.1]; AABD57_00220 (RfaQ) [XIC60740.1]
GT19 (1): AABD57_03600 (LpxB) [XIC61336.1]
GT25 (1): AABD57_11805 [XIC59439.1]
GT26 (1): AABD57_00410 (WecG) [XIC60776.1]
GT28 (1): AABD57_03050 (MurG) [XIC61234.1]
GT30 (1): AABD57_00205 (WaaA) [XIC60737.1]
GT35 (3): AABD57_14315 [XIC59898.1]; AABD57_17500 (MalP) [XIC60471.1]; AABD57_17535 (GlgP) [XIC62512.1]
GT51 (3): AABD57_02520 (MtgA) [XIC61141.1]; AABD57_17325 (MrcA) [XIC60439.1]; AABD57_03325 (MrcB) [XIC61285.1]
GT52 (1): AABD57_06345 [XIC61838.1]
GT56 (1): AABD57_00400 [XIC60774.1]
GT73 (1): AABD57_12270 [XIC59529.1]
GT83 (1): AABD57_06800 (ArnT) [XIC61914.1]
GT119 (2): AABD57_03045 (FtsW) [XIC62402.1]; AABD57_14150 (MrdB) [XIC59865.1]
GT120 (1): AABD57_00405 (WzyE) [XIC60775.1]
GT121 (1): AABD57_00245 [XIC60745.1]
GT134 (1): AABD57_06295 (WzY) [XIC61829.1]
GTnc (1): AABD57_06215 [XIC61813.1]
PL8 (2): AABD57_15600 [XIC60123.1]; AABD57_15605 [XIC60124.1]
CE9 (2): AABD57_13990 (NagA) [XIC59840.1]; AABD57_13545 (NagA) [XIC59767.1]
CE11 (1): AABD57_03080 (LpxC) [XIC61240.1]
CBM34+GH13 (1): AABD57_05150 (MalZ) [XIC61620.1]
CBM48+GH13 (2): AABD57_17515 (GlgB) [XIC60474.1]; AABD57_17520 (GlgX) [XIC60475.1]
CBM50 (2): AABD57_07455 (MepM) [XIC62028.1]; AABD57_15400 (NlpD) [XIC62493.1]
CBM50+CBM50 (1): AABD57_01605 (AmiB) [XIC62389.1]

The entry described above is Edwardsiella piscicida C1490.